Organism: Halalkalicoccus jeotgali B3, genome GCF_000196895.1 (Euryarchaeota); 6 of 15 orthologous groups of one pathway present.

- AccB, Biotin carboxyl carrier protein (COG0511): HACJB3_RS02155 (WP_008418418.1, 82 aa)
- FabG, 3-oxoacyl-[acyl-carrier-protein] reductase (COG1028; EC 1.1.1.100): HACJB3_RS00020 (WP_008419219.1, 262 aa), HACJB3_RS02330 (WP_008418347.1, 262 aa), HACJB3_RS03210 (WP_008418033.1, 266 aa), HACJB3_RS03945 (WP_008417790.1, 287 aa), HACJB3_RS06690 (WP_008415057.1, 233 aa), HACJB3_RS09295 (WP_008417223.1, 247 aa), HACJB3_RS12000 (WP_008415716.1, 255 aa), HACJB3_RS12980 (WP_008416029.1, 253 aa), HACJB3_RS13780 (WP_008416287.1, 294 aa), HACJB3_RS13835 (WP_008416303.1, 262 aa), HACJB3_RS14595 (WP_008416503.1, 245 aa), HACJB3_RS15285 (WP_008413912.1, 257 aa), HACJB3_RS16700 (WP_008415604.1, 259 aa), HACJB3_RS16735 (WP_008415596.1, 248 aa), HACJB3_RS17635 (WP_008413766.1, 239 aa), HACJB3_RS19220 (WP_013199637.1, 265 aa)
  a (3R)-hydroxyacyl-[ACP] + NADP(+) = a 3-oxoacyl-[ACP] + NADPH + H(+)
- PaaJ, Acetyl-CoA acetyltransferase (COG0183; EC 2.3.1.9): HACJB3_RS03860 (WP_008417823.1, 380 aa), HACJB3_RS09285 (WP_008417226.1, 384 aa), HACJB3_RS11130 (WP_008416734.1, 388 aa), HACJB3_RS14970 (WP_008413992.1, 389 aa), HACJB3_RS15555 (WP_008413817.1, 383 aa)
  2 acetyl-CoA = acetoacetyl-CoA + CoA
- FadB, 3-hydroxyacyl-CoA dehydrogenase (COG1250; EC 1.1.1.35): HACJB3_RS02570 (WP_008418264.1, 314 aa), HACJB3_RS08600 (WP_008417381.1, 656 aa), HACJB3_RS11100 (WP_202946628.1, 286 aa), HACJB3_RS15075 (WP_049934621.1, 295 aa), HACJB3_RS15590 (WP_049934639.1, 649 aa)
  a (3S)-3-hydroxyacyl-CoA + NAD(+) = a 3-oxoacyl-CoA + NADH + H(+)
- CaiD, Enoyl-CoA hydratase/carnithine racemase (COG1024; EC 4.2.1.17;EC 4.2.1.149): HACJB3_RS04210 (WP_008414293.1, 224 aa), HACJB3_RS07490 (WP_238532740.1, 262 aa), HACJB3_RS08600 (WP_008417381.1, 656 aa), HACJB3_RS09475 (WP_008417182.1, 260 aa), HACJB3_RS13430 (WP_008416168.1, 254 aa), HACJB3_RS14990 (WP_008413988.1, 279 aa), HACJB3_RS15055 (WP_008413973.1, 267 aa), HACJB3_RS15060 (WP_008413972.1, 259 aa), HACJB3_RS15070 (WP_008413969.1, 274 aa), HACJB3_RS15590 (WP_049934639.1, 649 aa), HACJB3_RS16655 (WP_238532946.1, 259 aa), HACJB3_RS16720 (WP_008415599.1, 258 aa)
  (1) a 4-saturated-(3S)-3-hydroxyacyl-CoA = a (3E)-enoyl-CoA + H2O. (2) a (3S)-3-hydroxyacyl-CoA = a (2E)-enoyl-CoA + H2O; (R)-carnitinyl-CoA = crotonobetainyl-CoA + H2O
- CaiA, Acyl-CoA dehydrogenase (COG1960; EC 1.3.99.-): HACJB3_RS01170 (WP_008418778.1, 387 aa), HACJB3_RS08920 (WP_008417309.1, 372 aa), HACJB3_RS09795 (WP_008417096.1, 381 aa), HACJB3_RS11010 (WP_008416766.1, 380 aa), HACJB3_RS11115 (WP_008416737.1, 380 aa), HACJB3_RS11260 (WP_008416698.1, 399 aa), HACJB3_RS11980 (WP_008415710.1, 379 aa), HACJB3_RS12005 (WP_008415718.1, 404 aa), HACJB3_RS14985 (WP_008413989.1, 384 aa), HACJB3_RS15595 (WP_008413806.1, 387 aa), HACJB3_RS15605 (WP_008413804.1, 388 aa), HACJB3_RS16715 (WP_238532949.1, 423 aa)
Not found in this genome: AccA (COG0825), AccC (COG0439), AccD (COG0777), FabD (COG0331), FabH (COG0332), FabA (COG0764), FabI (COG0623), FabB (COG0304), AcpP (COG0236)

Pathway or system: Fatty acids biosynthesis.
